Lipopolysaccharide Biosynthesis / Recycling in Rhodopirellula islandica K833
Subsystem of EMBL GEMs Rhodopirellula islandica K833, a genome-scale metabolic model of Rhodopirellula islandica K833. It holds 44 reactions and 19 genes.
The model file names no subsystems; reactions are grouped by the subsystem or pathway that their identifiers have in BiGG, VMH, KEGG or MetaCyc, so a group may be only a fragment of its pathway.

1. 3-deoxy -D-manno-octulosonic -acid 8-phosphate synthase (KDOPS), EC 2.5.1.55
   D-Arabinose 5-phosphate + H2O + Phosphoenolpyruvate → 3-Deoxy-D-manno-octulosonate 8-phosphate + Phosphate  (cytosol)
   Genes: WP_047815617.1

2. 3-deoxy-manno-octulosonate-8-phosphatase (KDOPP), EC 3.1.3.45
   H2O + 3-Deoxy-D-manno-octulosonate 8-phosphate → 3-Deoxy-D-manno-2-octulosonate + Phosphate  (cytosol)
   Genes: WP_047817575.1

3. 3-deoxy-manno-octulosonate cytidylyltransferase (KDOCT2), EC 2.7.7.38
   CTP + 3-Deoxy-D-manno-2-octulosonate → CMP-3-deoxy-D-manno-octulosonate + Diphosphate  (cytosol)
   Genes: WP_047814889.1

4. 3-deoxy-D-manno-octulosonic acid transferase (MOAT), EC 2.4.99.12
   CMP-3-deoxy-D-manno-octulosonate + 2,3,2'3'-Tetrakis(beta-hydroxymyristoyl)-D-glucosaminyl-1,6-beta-D-glucosamine 1,4'-bisphosphate → CMP + H+ + KDO-lipid IV(A)  (cytosol)
   Genes: WP_047814139.1

5. 3-deoxy-D-manno-octulosonic acid transferase (MOAT2), EC 2.4.99.13
   CMP-3-deoxy-D-manno-octulosonate + KDO-lipid IV(A) → CMP + H+ + KDO(2)-lipid IV(A)  (cytosol)
   Genes: WP_047814139.1

6. Endotoxin Synthesis (lauroyl transferase) (EDTXS1), EC 2.3.1.241
   Dodecanoyl-ACP (n-C12:0ACP) + KDO(2)-lipid IV(A) → Acyl carrier protein + KDO(2)-lipid IV(A) with laurate  (cytosol)
   Genes: WP_047813805.1

7. UDP-N-acetylglucosamine acyltransferase (UAGAAT), EC 2.3.1.129
   (R)-3-Hydroxytetradecanoyl-[acyl-carrier protein] + UDP-N-acetyl-D-glucosamine ⇌ Acyl carrier protein + UDP-3-O-(3-hydroxytetradecanoyl)-N-acetylglucosamine  (cytosol)
   Genes: WP_047813460.1 or (WP_007324899.1 and WP_047813460.1)

8. UDP-2-N-acetylglucose-2,3-diamine acyltransferase (UAGAATN)
   (R)-3-Hydroxytetradecanoyl-[acyl-carrier protein] + UDP-2-N-acetylglucose-2,3-diamine ⇌ Acyl carrier protein + H+ + UDP-3-N-(3-hydroxytetradecanoyl)-2-N-acetylglucosediamine  (cytosol)

9. UDP-3-N-2-N-acetylglucosediamine deacetylase (UHGADAN)
   H2O + UDP-3-N-(3-hydroxytetradecanoyl)-2-N-acetylglucosediamine → Acetate + UDP-3-N-(3-hydroxytetradecanoyl)-glucose-2,3-diamine  (cytosol)

10. UDP-3-N-(3-hydroxymyristoyl)glucosediamine 2-N-acyltransferase (U23GAATN)
   (R)-3-Hydroxytetradecanoyl-[acyl-carrier protein] + UDP-3-N-(3-hydroxytetradecanoyl)-glucose-2,3-diamine → Acyl carrier protein + H+ + UDP-2,3-bis(3-hydroxytetradecanoyl)glucosediamine  (cytosol)
   Genes: WP_047816615.1

11. Lipid A disaccaride synthase (glucosediaminyl) (LPADSSN)
   2,3-Bis(3-hydroxytetradecanoyl)-beta-D-glucosediamine 1-phosphate + UDP-2,3-bis(3-hydroxytetradecanoyl)glucosediamine → H+ + UDP + Lipid A Disaccharide (glucosediaminyl)  (cytosol)
   Genes: WP_047816206.1

12. Tetraacyldisaccharide 4'kinase (glucosediaminyl) (TDSKN)
   ATP + Lipid A Disaccharide (glucosediaminyl) → ADP + H+ + 2,3,2'3'-Tetrakis(beta-hydroxymyristoyl)-D-glucosaminyl-1,6-beta-D-glucosediaminyl 1,4'-bisphosphate  (cytosol)
   Genes: WP_047813610.1

13. 3-deoxy-D-manno-octulosonic acid transferase (glucosediaminyl) (MOATN)
   CMP-3-deoxy-D-manno-octulosonate + 2,3,2'3'-Tetrakis(beta-hydroxymyristoyl)-D-glucosaminyl-1,6-beta-D-glucosediaminyl 1,4'-bisphosphate → CMP + H+ + KDO-lipid IV(A) (glucosediaminyl)  (cytosol)
   Genes: WP_047814139.1

14. 3-deoxy-D-manno-octulosonic acid transferase (glucosediaminyl) (MOAT2N)
   CMP-3-deoxy-D-manno-octulosonate + KDO-lipid IV(A) (glucosediaminyl) → CMP + H+ + KDO(2)-lipid IV(A) (glucosediaminyl)  (cytosol)
   Genes: WP_047814139.1

15. Endotoxin Synthesis (lauroyl transferase) (glucosediaminyl) (EDTXS1N)
   Dodecanoyl-ACP (n-C12:0ACP) + KDO(2)-lipid IV(A) (glucosediaminyl) → Acyl carrier protein + KDO(2)-lipid IV(A) with laurate (glucosediaminyl)  (cytosol)

16. Endotoxin Synthesis (myristoyl transferase) (glucosediaminyl) (EDTXS2N)
   Myristoyl-ACP (n-C14:0ACP) + KDO(2)-lipid IV(A) with laurate (glucosediaminyl) → Acyl carrier protein + KDO(2)-lipid (A) (glucosediaminyl)  (cytosol)

17. Heptosyltransferase I (LPS core synthesis) (glucosediaminyl) (HEPT1N)
   ADP-L-glycero-D-manno-heptose + KDO(2)-lipid (A) (glucosediaminyl) → ADP + H+ + Heptosyl-kdo2-lipidA (glucosediaminyl)  (cytosol)

18. Heptosyltransferase II (LPS core synthesis) (glucosediaminyl) (HEPT2N)
   ADP-L-glycero-D-manno-heptose + Heptosyl-kdo2-lipidA (glucosediaminyl) → ADP + H+ + Heptosyl-heptosyl-kdo2-lipidA (glucosediaminyl)  (cytosol)

19. Glucosyltransferase (LPS core synthesis) (glucosediamine) (glucosyl-(1->4Hep1)-heptosyl-(1->3)-heptosyl-(1->5)-kdo2-lipidA) (GLCTR4N)
   UDPglucose + Heptosyl-heptosyl-kdo2-lipidA (glucosediaminyl) → H+ + UDP + Glucosyl-heptosyl-heptosyl-kdo2-lipidA (glucosediamine)  (cytosol)
   Genes: WP_047817277.1

20. Heptosyltransferase (LPS core synthesis) (glucosediamine) (heptosyl-(1->3Hep2)-glucosyl-(1->4Hep1)-heptosyl-(1->3)-heptosyl-(1->5)-kdo2-lipidA) (HEPT5N)
   ADP-L-glycero-D-manno-heptose + Glucosyl-heptosyl-heptosyl-kdo2-lipidA (glucosediamine) → ADP + H+ + Heptosyl-glucosyl-heptosyl-heptosyl-kdo2-lipidA (glucosediamine)  (cytosol)

21. Geobacter metallireucens modelified lipid A transport via ABC system (periplasm) (GM2LIPAabcpp)
   ATP [cytosol] + H2O [cytosol] + Heptosyl-glucosyl-heptosyl-heptosyl-kdo2-lipidA (glucosediamine) [cytosol] → ADP [cytosol] + H+ [cytosol] + Phosphate [cytosol] + Heptosyl-glucosyl-heptosyl-heptosyl-kdo2-lipidA (glucosediamine) [periplasm]
   Genes: WP_047816453.1

22. 4-amino-4-deoxy-L-arabinotransferase (LPS lipid A modification, periplasmic face of membrane)) (LA4NTGM2pp)
   Undecaprenyl phosphate-4-amino-4-deoxy-L-arabinose + Heptosyl-glucosyl-heptosyl-heptosyl-kdo2-lipidA (glucosediamine) → Undecaprenyl phosphate + 4-Amino-4-deoxy-L-arabinose modified core oligosaccharide lipid A (G. metallireducens, variant 2)  (periplasm)
   Genes: WP_047812323.1

23. G. metallireducens core lipid A transport via ABC system (periplasm to extracellular) (GM2LIPAabctex)
   ATP [cytosol] + H2O [cytosol] + 4-Amino-4-deoxy-L-arabinose modified core oligosaccharide lipid A (G. metallireducens, variant 2) [periplasm] → ADP [cytosol] + H+ [cytosol] + Phosphate [cytosol] + 4-Amino-4-deoxy-L-arabinose modified core oligosaccharide lipid A (G. metallireducens, variant 2) [extracellular space]

24. Undecaprenyl phosphate transport (cytoplasm to periplasm) (UDCPPtppi)
   Undecaprenyl phosphate [periplasm] → Undecaprenyl phosphate [cytosol]

25. UDP-N-2,N-3-di-(3-hydroxyacyl)glucosediamine pyrophosphatase (USHDN)
   H2O + UDP-2,3-bis(3-hydroxytetradecanoyl)glucosediamine → 2 H+ + UMP + 2,3-Bis(3-hydroxytetradecanoyl)-beta-D-glucosediamine 1-phosphate  (cytosol)
   Genes: WP_047816747.1

26. UDP-3-O-acetylglucosamine deacetylase (UHGADA), EC 3.5.1.108
   H2O + UDP-3-O-(3-hydroxytetradecanoyl)-N-acetylglucosamine → Acetate + UDP-3-O-(3-hydroxytetradecanoyl)-D-glucosamine  (cytosol)
   Genes: WP_047813578.1

27. UDP-3-O-(3-hydroxymyristoyl)glucosamine acyltransferase (U23GAAT), EC 2.3.1.191
   (R)-3-Hydroxytetradecanoyl-[acyl-carrier protein] + UDP-3-O-(3-hydroxytetradecanoyl)-D-glucosamine → Acyl carrier protein + H+ + UDP-2,3-bis(3-hydroxytetradecanoyl)glucosamine  (cytosol)
   Genes: WP_047816615.1

28. Lipid A disaccaride synthase (LPADSS), EC 2.4.1.182
   2,3-Bis(3-hydroxytetradecanoyl)-beta-D-glucosaminyl 1-phosphate + UDP-2,3-bis(3-hydroxytetradecanoyl)glucosamine → H+ + Lipid A Disaccharide + UDP  (cytosol)
   Genes: WP_047816206.1

29. Tetraacyldisaccharide 4'kinase (TDSK), EC 2.7.1.130
   ATP + Lipid A Disaccharide → ADP + H+ + 2,3,2'3'-Tetrakis(beta-hydroxymyristoyl)-D-glucosaminyl-1,6-beta-D-glucosamine 1,4'-bisphosphate  (cytosol)
   Genes: WP_047813610.1

30. UDP-sugar hydrolase (USHD), EC 3.6.1.54
   H2O + UDP-2,3-bis(3-hydroxytetradecanoyl)glucosamine → 2 H+ + 2,3-Bis(3-hydroxytetradecanoyl)-beta-D-glucosaminyl 1-phosphate + UMP  (cytosol)
   Genes: WP_047816747.1

31. Endotoxin Synthesis (myristoyl transferase) (EDTXS2), EC 2.3.1.243
   KDO(2)-lipid IV(A) with laurate + Myristoyl-ACP (n-C14:0ACP) → Acyl carrier protein + KDO(2)-lipid (A)  (cytosol)

32. Lipid A transport via ABC system (periplasm) (LIPAabcpp)
   ATP [cytosol] + H2O [cytosol] + KDO(2)-lipid (A) [cytosol] → ADP [cytosol] + H+ [cytosol] + Phosphate [cytosol] + KDO(2)-lipid (A) [periplasm]
   Genes: WP_047812227.1 or WP_047816453.1

33. Phosphoethanolamine transferase (c-C16:1) (PETNT181pp)
   KDO(2)-lipid (A) + Phosphatidylethanolamine (dioctadec-11-enoyl, n-C18:1) → 1,2-Diacyl-sn-glycerol (dioctadec-11-enoyl, n-C18:1) + Phosphoethanolamine KDO(2)-lipid (A)  (periplasm)

34. Phosphoethanolamine lipid A transport via ABC system (periplasm to extracellular) (ENLIPAabctex)
   ATP [cytosol] + H2O [cytosol] + Phosphoethanolamine KDO(2)-lipid (A) [periplasm] → ADP [cytosol] + H+ [cytosol] + Phosphate [cytosol] + Phosphoethanolamine KDO(2)-lipid (A) [extracellular space]

35. Sedoheptulose 7-phosphate isomerase (S7PI), EC 5.3.1.28
   Sedoheptulose 7-phosphate → D-Glycero-D-manno-heptose 7-phosphate  (cytosol)

36. D-glycero-D-manno-heptose 7-phosphate kinase (GMHEPK)
   ATP + D-Glycero-D-manno-heptose 7-phosphate → ADP + D-Glycero-D-manno-heptose 1,7-bisphosphate + H+  (cytosol)

37. D-glycero-D-manno-heptose 1,7-bisphosphate phosphatase (GMHEPPA)
   D-Glycero-D-manno-heptose 1,7-bisphosphate + H2O → D-Glycero-D-manno-heptose 1-phosphate + Phosphate  (cytosol)

38. D-glycero-D-manno-hepose 1-phosphate adenyltransferase (GMHEPAT), EC 2.7.7.70
   ATP + D-Glycero-D-manno-heptose 1-phosphate + H+ → ADP-D-glycero-D-manno-heptose + Diphosphate  (cytosol)

39. ADP-D-glycero-D-manno-heptose epimerase (AGMHE), EC 5.1.3.20
   ADP-D-glycero-D-manno-heptose → ADP-L-glycero-D-manno-heptose  (cytosol)

40. UDP-N-acetylglucosamine 3-dehydrogenase, NAD-dependent (UACGAMDH)
   NAD+ + UDP-N-acetyl-D-glucosamine ⇌ H+ + NADH + UDP-2-acetamido-2-deoxy-alpha-D-ribo-hexopyranos-3-ulose  (cytosol)
   Genes: WP_047813461.1

41. UDP-2-acetamido-2-deoxy-alpha-D-ribo-hexopyranos-3-ulose 3-aminotransferase (UACGAMOAT)
   L-Glutamate + UDP-2-acetamido-2-deoxy-alpha-D-ribo-hexopyranos-3-ulose ⇌ 2-Oxoglutarate + UDP-2-N-acetylglucose-2,3-diamine  (cytosol)
   Genes: WP_047814650.1

42. UDP-4''-ketopentose:UDP-4-amino-4-deoxy-L-arabinose aminotransferase (UDPKAAT), EC 2.6.1.87
   L-Glutamate + UDP-4-keto-pyranose ⇌ 2-Oxoglutarate + Uridine 5''-diphospho-{beta}-4-deoxy-4-amino-L-arabinose  (cytosol)
   Genes: WP_047816609.1

43. UDP-glucuronate C-4'' decarboxylase (UDPGDC), EC 1.1.1.305
   NAD+ + UDP-D-glucuronate → CO2 + NADH + UDP-4-keto-pyranose  (cytosol)

44. Transport (cytoplasm to periplasm) (ULA4Ntppi)
   Undecaprenyl phosphate-4-amino-4-deoxy-L-arabinose [cytosol] → Undecaprenyl phosphate-4-amino-4-deoxy-L-arabinose [periplasm]